# Vesicle trafficking > Golgi-ER retrograde trafficking > vesicle tethering > COG tethering complex > component COG3

Organism: Arabidopsis thaliana
Source: MapMan bin assignment (PLAZA 5.0)

Genes assigned to this bin (1):
- AT1G73430 (sec34-like family protein)

Identifier: 22.2.3.1.3
Parent bin: Vesicle trafficking > Golgi-ER retrograde trafficking > vesicle tethering > COG tethering complex
